Fatty acid biosynthesis in Drosophila mauritiana

Class: Lipid metabolism. Proteins placed by automatic annotation (unreviewed entries).

Member: 3-hydroxyacyl-[acyl-carrier-protein] dehydratase (EC 4.2.1.59); 3-oxoacyl-[acyl-carrier-protein] reductase (EC 1.1.1.100); beta-ketoacyl-[acyl-carrier-protein] synthase I (EC 2.3.1.41); [acyl-carrier-protein] S-malonyltransferase (EC 2.3.1.39); enoyl-[acyl-carrier-protein] reductase (NADPH, Re-specific) (EC 1.3.1.39); enoyl-[acyl-carrier-protein] reductase (EC 1.3.1.104); oleoyl-[acyl-carrier-protein] hydrolase (EC 3.1.2.14); [acyl-carrier-protein] S-acetyltransferase (EC 2.3.1.38). Genes: LOC117135305 (A0A6P8JED4)
  a (3R)-hydroxyacyl-[ACP] = a (2E)-enoyl-[ACP] + H2O [RHEA:13097]
  (3R)-hydroxydecanoyl-[ACP] = (2E)-decenoyl-[ACP] + H2O [RHEA:41860]
  a (3R)-hydroxyacyl-[ACP] + NADP(+) = a 3-oxoacyl-[ACP] + NADPH + H(+) [RHEA:17397]
  a fatty acyl-[ACP] + malonyl-[ACP] + H(+) = a 3-oxoacyl-[ACP] + holo-[ACP] + CO2 [RHEA:22836]
  holo-[ACP] + malonyl-CoA = malonyl-[ACP] + CoA [RHEA:41792]
  decanoyl-[ACP] + malonyl-[ACP] + H(+) = 3-oxododecanoyl-[ACP] + holo-[ACP] + CO2 [RHEA:41868]
  hexanoyl-[ACP] + malonyl-[ACP] + H(+) = 3-oxooctanoyl-[ACP] + holo-[ACP] + CO2 [RHEA:41836]
  octanoyl-[ACP] + malonyl-[ACP] + H(+) = 3-oxodecanoyl-[ACP] + holo-[ACP] + CO2 [RHEA:41852]
  dodecanoyl-[ACP] + malonyl-[ACP] + H(+) = 3-oxotetradecanoyl-[ACP] + holo-[ACP] + CO2 [RHEA:41884]
  tetradecanoyl-[ACP] + malonyl-[ACP] + H(+) = 3-oxohexadecanoyl-[ACP] + holo-[ACP] + CO2 [RHEA:41900]
  butanoyl-[ACP] + malonyl-[ACP] + H(+) = 3-oxohexanoyl-[ACP] + holo-[ACP] + CO2 [RHEA:41820]
  a 2,3-saturated acyl-[ACP] + NADP(+) = a (2E)-enoyl-[ACP] + NADPH + H(+) [RHEA:22564]
  (3R)-hydroxyhexadecanoyl-[ACP] = (2E)-hexadecenoyl-[ACP] + H2O [RHEA:41908]
  (3R)-hydroxybutanoyl-[ACP] = (2E)-butenoyl-[ACP] + H2O [RHEA:41808]
  (3R)-hydroxyoctanoyl-[ACP] = (2E)-octenoyl-[ACP] + H2O [RHEA:41844]
  3-oxobutanoyl-[ACP] + NADPH + H(+) = (3R)-hydroxybutanoyl-[ACP] + NADP(+) [RHEA:41804]
  3-oxohexanoyl-[ACP] + NADPH + H(+) = (3R)-hydroxyhexanoyl-[ACP] + NADP(+) [RHEA:41824]
  hexadecanoyl-[ACP] + malonyl-[ACP] + H(+) = 3-oxooctadecanoyl-[ACP] + holo-[ACP] + CO2 [RHEA:41916]
  3-oxohexadecanoyl-[ACP] + NADPH + H(+) = (3R)-hydroxyhexadecanoyl-[ACP] + NADP(+) [RHEA:41904]
  3-oxooctanoyl-[ACP] + NADPH + H(+) = (3R)-hydroxyoctanoyl-[ACP] + NADP(+) [RHEA:41840]
  (3R)-hydroxyhexanoyl-[ACP] = (2E)-hexenoyl-[ACP] + H2O [RHEA:41828]
  3-oxodecanoyl-[ACP] + NADPH + H(+) = (3R)-hydroxydecanoyl-[ACP] + NADP(+) [RHEA:41856]
  (3R)-hydroxytetradecanoyl-[ACP] = (2E)-tetradecenoyl-[ACP] + H2O [RHEA:41892]
  (3R)-hydroxydodecanoyl-[ACP] = (2E)-dodecenoyl-[ACP] + H2O [RHEA:41876]
  (2E)-butenoyl-[ACP] + NADPH + H(+) = butanoyl-[ACP] + NADP(+) [RHEA:41812]
  hexadecanoyl-[ACP] + H2O = hexadecanoate + holo-[ACP] + H(+) [RHEA:41932]
  3-oxododecanoyl-[ACP] + NADPH + H(+) = (3R)-hydroxydodecanoyl-[ACP] + NADP(+) [RHEA:41872]
  holo-[ACP] + acetyl-CoA = acetyl-[ACP] + CoA [RHEA:41788]
  3-oxooctadecanoyl-[ACP] + NADPH + H(+) = (3R)-hydroxyoctadecanoyl-[ACP] + NADP(+) [RHEA:41920]
  tetradecanoyl-[ACP] + H2O = tetradecanoate + holo-[ACP] + H(+) [RHEA:30123]
  (2E)-hexenoyl-[ACP] + NADPH + H(+) = hexanoyl-[ACP] + NADP(+) [RHEA:41832]
  (2E)-hexadecenoyl-[ACP] + NADPH + H(+) = hexadecanoyl-[ACP] + NADP(+) [RHEA:41912]
  (2E)-tetradecenoyl-[ACP] + NADPH + H(+) = tetradecanoyl-[ACP] + NADP(+) [RHEA:41896]
  (2E)-decenoyl-[ACP] + NADPH + H(+) = decanoyl-[ACP] + NADP(+) [RHEA:41864]
  (2E)-dodecenoyl-[ACP] + NADPH + H(+) = dodecanoyl-[ACP] + NADP(+) [RHEA:41880]
  (2E)-octenoyl-[ACP] + NADPH + H(+) = octanoyl-[ACP] + NADP(+) [RHEA:41848]
  (3R)-hydroxyoctadecanoyl-[ACP] = (2E)-octadecenoyl-[ACP] + H2O [RHEA:41924]
  acetyl-[ACP] + malonyl-[ACP] + H(+) = 3-oxobutanoyl-[ACP] + holo-[ACP] + CO2 [RHEA:41800]
  3-oxotetradecanoyl-[ACP] + NADPH + H(+) = (3R)-hydroxytetradecanoyl-[ACP] + NADP(+) [RHEA:41888]
  (2E)-octadecenoyl-[ACP] + NADPH + H(+) = octadecanoyl-[ACP] + NADP(+) [RHEA:41928]
Member: 3-hydroxyacyl-[acyl-carrier-protein] dehydratase (EC 4.2.1.59); 3-oxoacyl-[acyl-carrier-protein] reductase (EC 1.1.1.100); beta-ketoacyl-[acyl-carrier-protein] synthase I (EC 2.3.1.41); enoyl-[acyl-carrier-protein] reductase (NADPH, Re-specific) (EC 1.3.1.39); enoyl-[acyl-carrier-protein] reductase (EC 1.3.1.104); oleoyl-[acyl-carrier-protein] hydrolase (EC 3.1.2.14); [acyl-carrier-protein] S-acetyltransferase (EC 2.3.1.38). Genes: LOC117140476 (A0A6P8K8C1)
  a (3R)-hydroxyacyl-[ACP] = a (2E)-enoyl-[ACP] + H2O [RHEA:13097]
  (3R)-hydroxydecanoyl-[ACP] = (2E)-decenoyl-[ACP] + H2O [RHEA:41860]
  a (3R)-hydroxyacyl-[ACP] + NADP(+) = a 3-oxoacyl-[ACP] + NADPH + H(+) [RHEA:17397]
  a fatty acyl-[ACP] + malonyl-[ACP] + H(+) = a 3-oxoacyl-[ACP] + holo-[ACP] + CO2 [RHEA:22836]
  octanoyl-[ACP] + malonyl-[ACP] + H(+) = 3-oxodecanoyl-[ACP] + holo-[ACP] + CO2 [RHEA:41852]
  dodecanoyl-[ACP] + malonyl-[ACP] + H(+) = 3-oxotetradecanoyl-[ACP] + holo-[ACP] + CO2 [RHEA:41884]
  decanoyl-[ACP] + malonyl-[ACP] + H(+) = 3-oxododecanoyl-[ACP] + holo-[ACP] + CO2 [RHEA:41868]
  tetradecanoyl-[ACP] + malonyl-[ACP] + H(+) = 3-oxohexadecanoyl-[ACP] + holo-[ACP] + CO2 [RHEA:41900]
  hexanoyl-[ACP] + malonyl-[ACP] + H(+) = 3-oxooctanoyl-[ACP] + holo-[ACP] + CO2 [RHEA:41836]
  butanoyl-[ACP] + malonyl-[ACP] + H(+) = 3-oxohexanoyl-[ACP] + holo-[ACP] + CO2 [RHEA:41820]
  a 2,3-saturated acyl-[ACP] + NADP(+) = a (2E)-enoyl-[ACP] + NADPH + H(+) [RHEA:22564]
  (3R)-hydroxyhexadecanoyl-[ACP] = (2E)-hexadecenoyl-[ACP] + H2O [RHEA:41908]
  (3R)-hydroxydodecanoyl-[ACP] = (2E)-dodecenoyl-[ACP] + H2O [RHEA:41876]
  3-oxohexadecanoyl-[ACP] + NADPH + H(+) = (3R)-hydroxyhexadecanoyl-[ACP] + NADP(+) [RHEA:41904]
  (3R)-hydroxytetradecanoyl-[ACP] = (2E)-tetradecenoyl-[ACP] + H2O [RHEA:41892]
  (3R)-hydroxyoctanoyl-[ACP] = (2E)-octenoyl-[ACP] + H2O [RHEA:41844]
  (2E)-butenoyl-[ACP] + NADPH + H(+) = butanoyl-[ACP] + NADP(+) [RHEA:41812]
  3-oxohexanoyl-[ACP] + NADPH + H(+) = (3R)-hydroxyhexanoyl-[ACP] + NADP(+) [RHEA:41824]
  hexadecanoyl-[ACP] + malonyl-[ACP] + H(+) = 3-oxooctadecanoyl-[ACP] + holo-[ACP] + CO2 [RHEA:41916]
  (3R)-hydroxyhexanoyl-[ACP] = (2E)-hexenoyl-[ACP] + H2O [RHEA:41828]
  3-oxodecanoyl-[ACP] + NADPH + H(+) = (3R)-hydroxydecanoyl-[ACP] + NADP(+) [RHEA:41856]
  (3R)-hydroxybutanoyl-[ACP] = (2E)-butenoyl-[ACP] + H2O [RHEA:41808]
  3-oxooctanoyl-[ACP] + NADPH + H(+) = (3R)-hydroxyoctanoyl-[ACP] + NADP(+) [RHEA:41840]
  3-oxobutanoyl-[ACP] + NADPH + H(+) = (3R)-hydroxybutanoyl-[ACP] + NADP(+) [RHEA:41804]
  3-oxododecanoyl-[ACP] + NADPH + H(+) = (3R)-hydroxydodecanoyl-[ACP] + NADP(+) [RHEA:41872]
  (2E)-decenoyl-[ACP] + NADPH + H(+) = decanoyl-[ACP] + NADP(+) [RHEA:41864]
  (2E)-dodecenoyl-[ACP] + NADPH + H(+) = dodecanoyl-[ACP] + NADP(+) [RHEA:41880]
  acetyl-[ACP] + malonyl-[ACP] + H(+) = 3-oxobutanoyl-[ACP] + holo-[ACP] + CO2 [RHEA:41800]
  3-oxotetradecanoyl-[ACP] + NADPH + H(+) = (3R)-hydroxytetradecanoyl-[ACP] + NADP(+) [RHEA:41888]
  hexadecanoyl-[ACP] + H2O = hexadecanoate + holo-[ACP] + H(+) [RHEA:41932]
  (2E)-octenoyl-[ACP] + NADPH + H(+) = octanoyl-[ACP] + NADP(+) [RHEA:41848]
  (3R)-hydroxyoctadecanoyl-[ACP] = (2E)-octadecenoyl-[ACP] + H2O [RHEA:41924]
  (2E)-tetradecenoyl-[ACP] + NADPH + H(+) = tetradecanoyl-[ACP] + NADP(+) [RHEA:41896]
  (2E)-hexenoyl-[ACP] + NADPH + H(+) = hexanoyl-[ACP] + NADP(+) [RHEA:41832]
  (2E)-hexadecenoyl-[ACP] + NADPH + H(+) = hexadecanoyl-[ACP] + NADP(+) [RHEA:41912]
  3-oxooctadecanoyl-[ACP] + NADPH + H(+) = (3R)-hydroxyoctadecanoyl-[ACP] + NADP(+) [RHEA:41920]
  holo-[ACP] + acetyl-CoA = acetyl-[ACP] + CoA [RHEA:41788]
  tetradecanoyl-[ACP] + H2O = tetradecanoate + holo-[ACP] + H(+) [RHEA:30123]
  (2E)-octadecenoyl-[ACP] + NADPH + H(+) = octadecanoyl-[ACP] + NADP(+) [RHEA:41928]
Member: 3-hydroxyacyl-[acyl-carrier-protein] dehydratase (EC 4.2.1.59); 3-oxoacyl-[acyl-carrier-protein] reductase (EC 1.1.1.100); beta-ketoacyl-[acyl-carrier-protein] synthase I (EC 2.3.1.41); enoyl-[acyl-carrier-protein] reductase (NADPH, Re-specific) (EC 1.3.1.39); enoyl-[acyl-carrier-protein] reductase (EC 1.3.1.104); oleoyl-[acyl-carrier-protein] hydrolase (EC 3.1.2.14); [acyl-carrier-protein] S-acetyltransferase (EC 2.3.1.38). Genes: LOC117135306 (A0A6P8J7P1)
  a (3R)-hydroxyacyl-[ACP] = a (2E)-enoyl-[ACP] + H2O [RHEA:13097]
  (3R)-hydroxydecanoyl-[ACP] = (2E)-decenoyl-[ACP] + H2O [RHEA:41860]
  a (3R)-hydroxyacyl-[ACP] + NADP(+) = a 3-oxoacyl-[ACP] + NADPH + H(+) [RHEA:17397]
  a fatty acyl-[ACP] + malonyl-[ACP] + H(+) = a 3-oxoacyl-[ACP] + holo-[ACP] + CO2 [RHEA:22836]
  dodecanoyl-[ACP] + malonyl-[ACP] + H(+) = 3-oxotetradecanoyl-[ACP] + holo-[ACP] + CO2 [RHEA:41884]
  tetradecanoyl-[ACP] + malonyl-[ACP] + H(+) = 3-oxohexadecanoyl-[ACP] + holo-[ACP] + CO2 [RHEA:41900]
  hexanoyl-[ACP] + malonyl-[ACP] + H(+) = 3-oxooctanoyl-[ACP] + holo-[ACP] + CO2 [RHEA:41836]
  decanoyl-[ACP] + malonyl-[ACP] + H(+) = 3-oxododecanoyl-[ACP] + holo-[ACP] + CO2 [RHEA:41868]
  octanoyl-[ACP] + malonyl-[ACP] + H(+) = 3-oxodecanoyl-[ACP] + holo-[ACP] + CO2 [RHEA:41852]
  butanoyl-[ACP] + malonyl-[ACP] + H(+) = 3-oxohexanoyl-[ACP] + holo-[ACP] + CO2 [RHEA:41820]
  a 2,3-saturated acyl-[ACP] + NADP(+) = a (2E)-enoyl-[ACP] + NADPH + H(+) [RHEA:22564]
  (3R)-hydroxyhexadecanoyl-[ACP] = (2E)-hexadecenoyl-[ACP] + H2O [RHEA:41908]
  3-oxohexadecanoyl-[ACP] + NADPH + H(+) = (3R)-hydroxyhexadecanoyl-[ACP] + NADP(+) [RHEA:41904]
  (3R)-hydroxydodecanoyl-[ACP] = (2E)-dodecenoyl-[ACP] + H2O [RHEA:41876]
  3-oxohexanoyl-[ACP] + NADPH + H(+) = (3R)-hydroxyhexanoyl-[ACP] + NADP(+) [RHEA:41824]
  hexadecanoyl-[ACP] + malonyl-[ACP] + H(+) = 3-oxooctadecanoyl-[ACP] + holo-[ACP] + CO2 [RHEA:41916]
  (3R)-hydroxyhexanoyl-[ACP] = (2E)-hexenoyl-[ACP] + H2O [RHEA:41828]
  3-oxodecanoyl-[ACP] + NADPH + H(+) = (3R)-hydroxydecanoyl-[ACP] + NADP(+) [RHEA:41856]
  3-oxobutanoyl-[ACP] + NADPH + H(+) = (3R)-hydroxybutanoyl-[ACP] + NADP(+) [RHEA:41804]
  (3R)-hydroxybutanoyl-[ACP] = (2E)-butenoyl-[ACP] + H2O [RHEA:41808]
  (3R)-hydroxyoctanoyl-[ACP] = (2E)-octenoyl-[ACP] + H2O [RHEA:41844]
  (2E)-butenoyl-[ACP] + NADPH + H(+) = butanoyl-[ACP] + NADP(+) [RHEA:41812]
  (3R)-hydroxytetradecanoyl-[ACP] = (2E)-tetradecenoyl-[ACP] + H2O [RHEA:41892]
  3-oxooctanoyl-[ACP] + NADPH + H(+) = (3R)-hydroxyoctanoyl-[ACP] + NADP(+) [RHEA:41840]
  (2E)-tetradecenoyl-[ACP] + NADPH + H(+) = tetradecanoyl-[ACP] + NADP(+) [RHEA:41896]
  acetyl-[ACP] + malonyl-[ACP] + H(+) = 3-oxobutanoyl-[ACP] + holo-[ACP] + CO2 [RHEA:41800]
  3-oxotetradecanoyl-[ACP] + NADPH + H(+) = (3R)-hydroxytetradecanoyl-[ACP] + NADP(+) [RHEA:41888]
  3-oxododecanoyl-[ACP] + NADPH + H(+) = (3R)-hydroxydodecanoyl-[ACP] + NADP(+) [RHEA:41872]
  (2E)-octenoyl-[ACP] + NADPH + H(+) = octanoyl-[ACP] + NADP(+) [RHEA:41848]
  (3R)-hydroxyoctadecanoyl-[ACP] = (2E)-octadecenoyl-[ACP] + H2O [RHEA:41924]
  (2E)-decenoyl-[ACP] + NADPH + H(+) = decanoyl-[ACP] + NADP(+) [RHEA:41864]
  (2E)-dodecenoyl-[ACP] + NADPH + H(+) = dodecanoyl-[ACP] + NADP(+) [RHEA:41880]
  (2E)-octadecenoyl-[ACP] + NADPH + H(+) = octadecanoyl-[ACP] + NADP(+) [RHEA:41928]
  tetradecanoyl-[ACP] + H2O = tetradecanoate + holo-[ACP] + H(+) [RHEA:30123]
  (2E)-hexenoyl-[ACP] + NADPH + H(+) = hexanoyl-[ACP] + NADP(+) [RHEA:41832]
  (2E)-hexadecenoyl-[ACP] + NADPH + H(+) = hexadecanoyl-[ACP] + NADP(+) [RHEA:41912]
  3-oxooctadecanoyl-[ACP] + NADPH + H(+) = (3R)-hydroxyoctadecanoyl-[ACP] + NADP(+) [RHEA:41920]
  hexadecanoyl-[ACP] + H2O = hexadecanoate + holo-[ACP] + H(+) [RHEA:41932]
  holo-[ACP] + acetyl-CoA = acetyl-[ACP] + CoA [RHEA:41788]
Member: very-long-chain (3R)-3-hydroxyacyl-CoA dehydratase (EC 4.2.1.134). Genes: LOC117147238 (A0A6P8KSR9), LOC117150707 (A0A6P8LE85)
  a very-long-chain (3R)-3-hydroxyacyl-CoA = a very-long-chain (2E)-enoyl-CoA + H2O [RHEA:45812]
Other members. Genes: LOC117142038 (A0A6P8KC98)
